# Tryptophan Metabolism (SMP0087451, PW088470)

Organism: Caenorhabditis elegans
Category: Metabolite Pathway / Metabolic
Propagated by homology from SMP0000063

## Reactions
1. Transport: L-Tryptophan [Extracellular Space] => L-Tryptophan [Cytosol]
2. tRNA(Trp) + Adenosine triphosphate + L-Tryptophan => Adenosine monophosphate + L-Tryptophyl-tRNA(Trp) + Pyrophosphate; enzyme: Tryptophan--tRNA ligase, mitochondrial (prx-10), Tryptophanyl(W) Amino-acyl tRNA Synthetase (wars-1); in Cytoplasm
3. Oxygen + L-Tryptophan => N'-Formylkynurenine; enzyme: Tryptophan 2,3-dioxygenase (tdo-2); EC 1.13.11.11; in Cytosol
4. N'-Formylkynurenine + Water => Formylanthranilic acid + L-Alanine; enzyme: Kynureninase (kynu-1); EC 3.7.1.3; in Cytosol
5. Formylanthranilic acid + Water => Formic acid + 2-Aminobenzoic acid; enzyme: ArylForMamiDase (afmd-1); EC 3.5.1.9; in Cytosol
6. N'-Formylkynurenine + Water => Formic acid + L-Kynurenine; enzyme: ArylForMamiDase (afmd-1); EC 3.5.1.9; in Cytosol
7. L-Kynurenine + Water => 2-Aminobenzoic acid + L-Alanine; enzyme: Kynureninase (kynu-1); EC 3.7.1.3; in Cytosol
8. Oxoglutaric acid + L-Kynurenine => 4-(2-Aminophenyl)-2,4-dioxobutanoic acid + L-Glutamic acid; enzyme: Kynurenine/alpha-aminoadipate aminotransferase, mitochondrial; in Cytosol
9. 4-(2-Aminophenyl)-2,4-dioxobutanoic acid => Kynurenic acid; in Cytosol
10. Oxygen + L-Kynurenine + NADPH => L-3-Hydroxykynurenine + NADP + Water; enzyme: Kynurenine 3-monooxygenase (kmo-1); EC 1.14.13.9; in Cytosol
11. L-3-Hydroxykynurenine + Water => L-Alanine + 3-Hydroxyanthranilic acid; enzyme: Kynureninase (kynu-1); EC 3.7.1.3; in Cytosol
12. Oxygen + 2 3-Hydroxyanthranilic acid => Cinnavalininate + 2 Water; enzyme: Catalase (ctl-2); EC 1.11.1.6; in Cytosol
13. Oxygen + 3-Hydroxyanthranilic acid => 2-Amino-3-carboxymuconic acid semialdehyde; enzyme: 3,4-Dihydroxyphenylacetaldehyde (haao-1); EC 1.13.11.6; in Cytosol
14. 2-Amino-3-carboxymuconic acid semialdehyde => Quinolinic acid; in Cytosol
15. 2-Amino-3-carboxymuconic acid semialdehyde => 2-Aminomuconic acid semialdehyde + Carbon dioxide; enzyme: 2-amino-3-carboxymuconate-6-semialdehyde decarboxylase (acsd-1); EC 4.1.1.45; in Cytosol
16. L-3-Hydroxykynurenine + Oxoglutaric acid => 4-(2-Amino-3-hydroxyphenyl)-2,4-dioxobutanoic acid + L-Glutamic acid; enzyme: Kynurenine/alpha-aminoadipate aminotransferase, mitochondrial; in Cytosol
17. 4-(2-Amino-3-hydroxyphenyl)-2,4-dioxobutanoic acid => Xanthurenic acid; in Cytosol
18. Oxygen + L-Tryptophan + Tetrahydrobiopterin => 4a-Hydroxytetrahydrobiopterin + 5-Hydroxy-L-tryptophan; enzyme: Probable phenylalanine-4-hydroxylase 1 (pah-1); EC 1.14.16.4; in Cytosol
19. 5-Hydroxy-L-tryptophan => Carbon dioxide + Serotonin; enzyme: Tyrosine decarboxylase (tdc-1); EC 4.1.1.28; in Cytosol
20. Oxygen + Serotonin + NADPH => 5-Hydroxyindoleacetaldehyde + NADP + Water; enzyme: Kynurenine 3-monooxygenase (kmo-1); EC 1.14.13.9; in Cytosol
21. NAD + 5-Hydroxyindoleacetaldehyde + Water => 5-Hydroxyindoleacetic acid + NADH; enzyme: Aldehyde dehydrogenase, mitochondrial (alh-1); EC 1.2.1.3; in Cytosol
22. 5-Hydroxyindoleacetic acid + S-Adenosylmethionine => 5-Methoxyindoleacetate + S-Adenosylhomocysteine; EC 2.1.1.4; in Cytosol
23. Oxygen + 5-Hydroxyindoleacetaldehyde + Water => 5-Hydroxyindoleacetic acid + Hydrogen peroxide; enzyme: Probable aldehyde oxidase gad-3 (gad-3); in Cytosol
24. Serotonin + Acetyl-CoA => Coenzyme A + N-Acetylserotonin; EC 2.3.1.87; in Cytosol
25. N-Acetylserotonin + S-Adenosylmethionine => S-Adenosylhomocysteine + Melatonin; EC 2.1.1.4; in Cytosol
26. Oxygen + Reduced flavoprotein + Melatonin => 6-Hydroxymelatonin + Oxidized flavoprotein + Water; enzyme: CYtochrome P450 family (cyp-33C9); EC 1.14.14.1; in Cytosol
27. Oxygen + Melatonin => Acetyl-N-formyl-5-methoxykynurenamine; EC 1.13.11.52; in Cytosol
28. Serotonin + S-Adenosylmethionine => S-Adenosylhomocysteine + N-Methylserotonin; enzyme: Nicotinamide N-methyltransferase (anmt-1); in Cytosol
29. Oxygen + Serotonin => Formyl-5-hydroxykynurenamine; EC 1.13.11.52; in Cytosol
30. Oxygen + 5-Hydroxy-L-tryptophan => 5-Hydroxy-N-formylkynurenine; EC 1.13.11.52; in Cytosol
31. 5-Hydroxy-N-formylkynurenine + Water => Formic acid + 5-Hydroxykynurenine; enzyme: ArylForMamiDase (afmd-1); EC 3.5.1.9; in Cytosol
32. 5-Hydroxykynurenine => 5-Hydroxykynurenamine + Carbon dioxide; enzyme: Tyrosine decarboxylase (tdc-1); EC 4.1.1.28; in Cytosol
33. Oxygen + 5-Hydroxykynurenamine + NADPH => 4,6-Dihydroxyquinoline + NADP + Water; enzyme: Kynurenine 3-monooxygenase (kmo-1); EC 1.14.13.9; in Cytosol
34. L-Tryptophan => Tryptamine + Carbon dioxide; enzyme: Tyrosine decarboxylase (tdc-1); EC 4.1.1.28; in Cytosol
35. Oxygen + Tryptamine + NADPH => Indoleacetaldehyde + NADP + Water; enzyme: Kynurenine 3-monooxygenase (kmo-1); EC 1.14.13.9; in Cytosol
36. NAD + Indoleacetaldehyde + Water => Indoleacetic acid + NADH; enzyme: Aldehyde dehydrogenase, mitochondrial (alh-1); EC 1.2.1.3; in Cytosol
37. Tryptamine + S-Adenosylmethionine => S-Adenosylhomocysteine + N-Methyltryptamine; enzyme: Nicotinamide N-methyltransferase (anmt-1); in Cytosol
38. Oxygen + L-Tryptophan => N'-Formylkynurenine; EC 1.13.11.52; in Cytosol

## Linked pathways
Nicotinate and Nicotinamide Metabolism (SMP0000048) via Quinolinic acid

## Proteins
ALdehyde deHydrogenase (alh-1, Q20780); ArylForMamiDase (afmd-1, Q18974); Kynurenine 3-monooxygenase (kmo-1, Q21795); Peroxisomal catalase 1 (ctl-2, Q9XVZ5); 2-amino-3-carboxymuconate-6-semialdehyde decarboxylase (acsd-1, Q8T8B9); Reduced flavoprotein; Oxidized flavoprotein; Tryptophanyl(W) Amino-acyl tRNA Synthetase (wars-1, G5EDY2); Tryptophan--tRNA ligase, mitochondrial (prx-10, C0HKD6); Tryptophan 2,3-dioxygenase (tdo-2, Q8I7L6); Kynureninase (kynu-1, Q18026); Probable phenylalanine-4-hydroxylase 1 (pah-1, P90925); Nicotinamide N-methyltransferase (anmt-1, P34254); 3-hydroxyanthranilate 3,4-dioxygenase (haao-1, Q21258); CYtochrome P450 family (cyp-33C9, O16482); Probable aldehyde oxidase gad-3 (gad-3, Q960A1); Tyrosine decarboxylase (tdc-1, Q21087)

## Metabolites
2-Amino-3-carboxymuconic acid semialdehyde; 2-Aminobenzoic acid; 2-Aminomuconic acid semialdehyde; 3-Hydroxyanthranilic acid; 4,6-Dihydroxyquinoline; 4-(2-Amino-3-hydroxyphenyl)-2,4-dioxobutanoic acid; 4-(2-Aminophenyl)-2,4-dioxobutanoic acid; 4a-Hydroxytetrahydrobiopterin; 5-Hydroxy-L-tryptophan; 5-Hydroxy-N-formylkynurenine; 5-Hydroxyindoleacetaldehyde; 5-Hydroxyindoleacetic acid; 5-Hydroxykynurenamine; 5-Hydroxykynurenine; 5-Methoxyindoleacetate; 6-Hydroxymelatonin; Acetyl-CoA; Acetyl-N-formyl-5-methoxykynurenamine; Adenosine monophosphate; Adenosine triphosphate; Carbon dioxide; Cinnavalininate; Coenzyme A; Formic acid; Formyl-5-hydroxykynurenamine; Formylanthranilic acid; Hydrogen peroxide; Indoleacetaldehyde; Indoleacetic acid; Kynurenic acid; L-3-Hydroxykynurenine; L-Alanine; L-Glutamic acid; L-Kynurenine; L-Tryptophan; Melatonin; N'-Formylkynurenine; N-Acetylserotonin; N-Methylserotonin; N-Methyltryptamine; NAD; NADH; NADP; NADPH; Oxoglutaric acid; Oxygen; Pyrophosphate; Quinolinic acid; S-Adenosylhomocysteine; S-Adenosylmethionine; Serotonin; Tetrahydrobiopterin; Tryptamine; Water; Xanthurenic acid

## Description
This pathway depicts the metabolic reactions and pathways associated with tryptophan metabolism in animals. Tryptophan is an essential amino acid. This means that it cannot be synthesized by humans and other mammals and therefore must be part of the diet. Unlike animals, plants and microbes can synthesize tryptophan from shikimic acid or anthranilate. As one of the 20 proteogenic amino acids, tryptophan plays an important role in protein biosynthesis through the action of tryptophanyl-tRNA synthetase. As shown in this pathway, tryptophan can be linked to the tryptophanyl-tRNA via either the mitochondrial or cytoplasmic tryptophan tRNA ligases. Also shown in this pathway map is the conversion of tryptophan to serotonin (a neurotransmitter). In this process, tryptophan is acted upon by the enzyme tryptophan hydroxylase, which produces 5-hydroxytryptophan (5HTP). 5HTP is then converted into serotonin (5-HT) via aromatic amino acid decarboxylase. Serotonin, in turn, can be converted into N-acetyl serotonin (via serotonin-N-acetyltransferase) and then melatonin (a neurohormone), via 5-hydroxyindole-O-methyltransferase. The melatonin can be converted into 6-hydroxymelatonin via the action of cytochrome P450s in the endoplasmic reticulum. Serotonin has other fates as well. As depicted in this pathway it can be converted into N-methylserotonin via Indolethylamine-N-methyltransferase (INMT) or it can be converted into formyl-5-hydroxykynurenamine via indoleamine 2,3-dioxygenase. Serotonin may also be converted into 5-methoxyindoleacetate via a series of intermediates including 5-hydroxyindoleacetaldehyde and 5-hydroxyindoleacetic acid. Tryptophan can be converted or broken down into many other compounds as well. It can be converted into tryptamine via the action of aromatic amino acid decarboxylase. The resulting tryptamine can then be converted into indoleacetaldehyde via kynurenine 3-monooxygenase and then into indoleacetic acid via the action of aldehyde dehydrogenase. Tryptophan also leads to the production of a very important compound known as kynurenine. Kynurenine is synthesized via the action of tryptophan 2,3-dioxygnase, which produces N-formylkynurenine. This compound is converted into kynurenine via the enzyme known as kynurenine formamidase (AFMID). Kynurenine has at least 3 fates. First, kynurenine can undergo deamination in a standard transamination reaction yielding kynurenic acid. Secondly, kynurenine can undergo a series of catabolic reactions (involving kynureninase and kynurenine 3-monooxygenase) producing 3-hydroxyanthranilate plus alanine. In this reaction, kynureninase catabolizes the conversion of kynurenine into anthranilic acid while kynurenine—oxoglutarate transaminase (also known as kynurenine aminotransferase or glutamine transaminase K, GTK) catabolizes its conversion into kynurenic acid. The action of kynurenine 3-hydroxylase on kynurenic acid leads to 3-hydroxykynurenine. The oxidation of 3-hydroxyanthranilate converts it into 2-amino-3-carboxymuconic 6-semialdehyde, which has two fates. It can either degrade to form acetoacetate or it can cyclize to form quinolate. Most of the body’s 3-hydroxyanthranilate leads to the production of acetoacetate (a ketone body), which is why tryptophan is also known as a ketogenic amino acid. An important side reaction in the liver involves a non-enzymatic cyclization into quinolate followed by transamination and several rearrangements to yield limited amounts of nicotinic acid, which leads to the production of a small amount of NAD+ and NADP+.

## References
PMID 9851916, PMID 22927396, PMID 27995966, PMID 6936603, PMID 10335847, PMID 12140278, PMID 10928216, PMID 18460651, PMID 15848803, PMID 25723162